Organism: Chenopodium quinoa
Source: MapMan bin assignment (MapMan store resource 546)

Genes assigned to this bin (4):
aur62006833-ra, aur62019105-ra, aur62000488-ra, aur62014363-ra

MapMan bin: Lipid metabolism > glycerolipid metabolism > phosphatidylethanolamine biosynthesis > CDP-ethanolamine pathway > aminoalcohol phosphotransferase
Identifier: 5.2.4.1.4
Parent bin: Lipid metabolism > glycerolipid metabolism > phosphatidylethanolamine biosynthesis > CDP-ethanolamine pathway
